# Chromatin organisation > DNA methylation > RNA-independent DNA methylation > chromatin remodeling factor (DDM1)

Organism: Selaginella moellendorffii
Source: MapMan bin assignment (PLAZA 5.0)

Genes assigned to this bin (1):
- SMO203G0270

Identifier: 12.5.2.1
Parent bin: Chromatin organisation > DNA methylation > RNA-independent DNA methylation
